NAD(+) biosynthesis in Janthinobacterium agaricidamnosum

Class: Cofactor biosynthesis. Proteins placed by automatic annotation (unreviewed entries).

Sub-pathway: iminoaspartate from L-aspartate (oxidase route)
Step 1 of 1: L-aspartate oxidase (EC 1.4.3.16). Genes: D9M09_11865 (A0A3G2EBE7)
  L-aspartate + O2 = iminosuccinate + H2O2 [RHEA:25876]

Sub-pathway: nicotinate D-ribonucleotide from nicotinate
Step 1 of 1: nicotinate phosphoribosyltransferase (EC 6.3.4.21). Genes: pncB (D9M09_04460, A0A3G2E4R3)
  5-phospho-alpha-D-ribose 1-diphosphate + nicotinate + ATP + H2O = nicotinate beta-D-ribonucleotide + ADP + phosphate + diphosphate [RHEA:36163]

Sub-pathway: quinolinate from L-kynurenine
Step 2 of 3: kynureninase (EC 3.7.1.3). Genes: kynU (D9M09_07880, A0A3G2EIB8)
  L-kynurenine + H2O = anthranilate + L-alanine + H(+) [RHEA:16813]
  3-hydroxy-L-kynurenine + H2O = 3-hydroxyanthranilate + L-alanine + H(+) [RHEA:25143]

Sub-pathway: quinolinate from iminoaspartate
Step 1 of 1: quinolinate synthase (EC 2.5.1.72). Genes: nadA (D9M09_13525, A0A3G2EKH7)
  iminosuccinate + dihydroxyacetone phosphate = quinolinate + phosphate + 2 H2O + H(+) [RHEA:25888]

Sub-pathway: nicotinate D-ribonucleotide from quinolinate
Step 1 of 1: nicotinate-nucleotide diphosphorylase (carboxylating) (EC 2.4.2.19). Genes: D9M09_13520 (A0A3G2E9L3)
  nicotinate beta-D-ribonucleotide + CO2 + diphosphate = quinolinate + 5-phospho-alpha-D-ribose 1-diphosphate + 2 H(+) [RHEA:12733]

Sub-pathway: deamido-NAD(+) from nicotinate D-ribonucleotide
Step 1 of 1: nicotinate-nucleotide adenylyltransferase (EC 2.7.7.18). Genes: nadD (D9M09_21730, A0A3G2ED80)
  nicotinate beta-D-ribonucleotide + ATP + H(+) = deamido-NAD(+) + diphosphate [RHEA:22860]

Sub-pathway: NAD(+) from deamido-NAD(+) (L-Gln route)
Step 1 of 1: NAD(+) synthase (glutamine-hydrolyzing) (EC 6.3.5.1). Genes: nadE (D9M09_07440, A0A3G2E654), nadE (D9M09_26835, A0A3G2EIY8)
  deamido-NAD(+) + L-glutamine + ATP + H2O = L-glutamate + AMP + diphosphate + NAD(+) + H(+) [RHEA:24384]
